A KEGG organism pathway
Organism: Antennarius striatus (striated frogfish) (Eukaryotes > Animals > Fishes > other Teleostei)
Derived from the reference map by orthology, which does not show that the pathway is active here.

Genes
* cftr (137594037): (RefSeq) cystic fibrosis transmembrane conductance regulator [K05031; EC 5.6.1.6]
* abcc8 (137594041): ATP-binding cassette subfamily C (CFTR/MRP) member 8 [K05032]
* abcc9 (137589061): ATP-binding cassette subfamily C (CFTR/MRP) member 9 [K05033]
* 137590992: ATP-binding cassette, subfamily A (ABC1), member 1 [K05641]
* abca7 (137598449): ATP-binding cassette, subfamily A (ABC1), member 1 [K05641]
* 137599838: ATP-binding cassette, subfamily A (ABC1), member 1 [K05641]
* abca1b (137602821): ATP-binding cassette, subfamily A (ABC1), member 1 [K05641]
* abca2 (137592179): ATP-binding cassette, subfamily A (ABC1), member 2 [K05642]
* abca3b (137609088): ATP-binding cassette, subfamily A (ABC1), member 3 [K05643]
* abca4b (137612858): ATP-binding cassette, subfamily A (ABC1), member 4 [K05644]
* abca4a (137614195): ATP-binding cassette, subfamily A (ABC1), member 4 [K05644]
* abca12 (137605016): ATP-binding cassette, subfamily A (ABC1), member 12 [K05646]
* abca5 (137588411): ATP-binding cassette, subfamily A (ABC1), member 5 [K05648]
* tap1 (137601000): (RefSeq) antigen peptide transporter 1 [K05653; EC 7.4.2.14]
* tap2t (137587981): (RefSeq) antigen peptide transporter 2 [K05654; EC 7.4.2.14]
* tap2a (137607341): (RefSeq) antigen peptide transporter 2a [K05654; EC 7.4.2.14]
* abcb8 (137612261): ATP-binding cassette, subfamily B (MDR/TAP), member 8 [K05655]
* abcb9 (137592673): ATP-binding cassette, subfamily B (MDR/TAP), member 9 [K05656]
* abcb10 (137593060): ATP-binding cassette, subfamily B (MDR/TAP), member 10 [K05657]
* abcb4 (137601617): (RefSeq) ATP-dependent translocase ABCB1 isoform X1 [K05658; EC 7.6.2.2]
* abcb7 (137602923): ATP-binding cassette, subfamily B (MDR/TAP), member 7 [K05662]
* 137591329: ATP-binding cassette, subfamily B (MDR/TAP), member 11 [K05664]
* abcb11a (137604568): ATP-binding cassette, subfamily B (MDR/TAP), member 11 [K05664]
* abcc6a (137599945): (RefSeq) multidrug resistance-associated protein 1 [K05665; EC 7.6.2.3]
* abcc1 (137609223): (RefSeq) multidrug resistance-associated protein 1 isoform X1 [K05665; EC 7.6.2.3]
* abcc2 (137603794): ATP-binding cassette, subfamily C (CFTR/MRP), member 2 [K05666]
* abcc3 (137588447): ATP-binding cassette, subfamily C (CFTR/MRP), member 3 [K05667]
* wu:fb13g09 (137602623): ATP-binding cassette, subfamily C (CFTR/MRP), member 5 [K05668]
* abcc12 (137594777): ATP-binding cassette, subfamily C (CFTR/MRP), member 12 [K05672]
* 137596331: ATP-binding cassette, subfamily C (CFTR/MRP), member 12 [K05672]
* abcc10 (137599928): ATP-binding cassette, subfamily C (CFTR/MRP), member 10 [K05674]
* abcd1 (137609698): (RefSeq) ATP-binding cassette sub-family D member 1 [K05675; EC 7.6.2.4]
* 137589424: ATP-binding cassette sub-family D member 2-like [K05676; EC 7.6.2.4]
* abcd3a (137587775): (RefSeq) ATP-binding cassette sub-family D member 3a [K05677; EC 7.6.2.4]
* abcd4 (137613129): (RefSeq) lysosomal cobalamin transporter ABCD4 isoform X1 [K05678; EC 7.6.2.8]
* abcg1 (137596745): ATP-binding cassette, subfamily G (WHITE), member 1 [K05679]
* 137597210: ATP-binding cassette, subfamily G (WHITE), member 4 [K05680]
* abcg4a (137606440): ATP-binding cassette, subfamily G (WHITE), member 4 [K05680]
* 137590793: ATP-binding cassette, subfamily G (WHITE), member 2 [K05681]
* abcg2b (137599859): ATP-binding cassette, subfamily G (WHITE), member 2 [K05681]
* abcg2d (137600313): ATP-binding cassette, subfamily G (WHITE), member 2 [K05681]
* abcg5 (137604255): ATP-binding cassette, subfamily G (WHITE), member 5 (sterolin 1) [K05683]
* abcg8 (137604254): ATP-binding cassette, subfamily G (WHITE), member 8 (sterolin 2) [K05684]

The pathway described above: ABC transporters - Antennarius striatus (striated frogfish)
KEGG pathway astr02010
Class: Environmental Information Processing > Membrane transport

The ATP-binding cassette (ABC) transporters form one of the largest known protein families, and are widespread in bacteria, archaea, and eukaryotes. They couple ATP hydrolysis to active transport of a wide variety of substrates such as ions, sugars, lipids, sterols, peptides, proteins, and drugs. The structure of a prokaryotic ABC transporter usually consists of three components; typically two integral membrane proteins each having six transmembrane segments, two peripheral proteins that bind and hydrolyze ATP, and a periplasmic (or lipoprotein) substrate-binding protein. Many of the genes for the three components form operons as in fact observed in many bacterial and archaeal genomes. On the other hand, in a typical eukaryotic ABC transporter, the membrane spanning protein and the ATP-binding protein are fused, forming a multi-domain protein with the membrane-spanning domain (MSD) and the nucleotide-binding domain (NBD).
